Organism: Eragrostis curvula
Source: MapMan bin assignment (PLAZA 5.0)

Genes assigned to this bin (1):
- EJB05_10740

MapMan bin: Nutrient uptake > nitrogen assimilation > ammonium assimilation > glutamate synthase activities > Fd-dependent glutamate synthase (Fd-GOGAT)
Identifier: 25.1.4.2.1
Parent bin: Nutrient uptake > nitrogen assimilation > ammonium assimilation > glutamate synthase activities
